# Coenzyme metabolism > NAD/NADP biosynthesis > NAD homeostasis

Organism: Quercus lobata
Source: MapMan bin assignment (PLAZA 5.0)

Coenzyme metabolism > NAD/NADP biosynthesis > NAD homeostasis > nicotinate N-methyltransferase (1):
- LOC115951249 (caffeic acid 3-O-methyltransferase-like)

Identifier: 7.9.6
Parent bin: Coenzyme metabolism > NAD/NADP biosynthesis
Child terms with annotated genes: Coenzyme metabolism > NAD/NADP biosynthesis > NAD homeostasis > nicotinate N-methyltransferase (1)
